Organism: Zea mays Tzi8
Source: MaizeGDB_E2P2_Tzi8 E2P2 pathway table (computationally predicted pathway/genome database)

Reactions in order:
1. chorismate => prephenate (EC 5.4.99.5)
   enzyme: chorismate mutase, encoded by Zm00042ab157200, Zm00042ab186300, Zm00042ab186330, Zm00042ab244030, Zm00042ab387380
2. prephenate + L-glutamate <=> L-arogenate + 2-oxoglutarate (EC 2.6.1.79)
   no enzyme is linked to this step in the database
3. H+ + L-arogenate => CO2 + H2O + L-phenylalanine (EC 4.2.1.91)
   enzyme: arogenate dehydratase, encoded by Zm00042ab085130, Zm00042ab098560, Zm00042ab337860, Zm00042ab408470, Zm00042ab415210, Zm00042ab423130, Zm00042ab442550

Genes (12): Zm00042ab157200, Zm00042ab186300, Zm00042ab186330, Zm00042ab244030, Zm00042ab387380, Zm00042ab085130, Zm00042ab098560, Zm00042ab337860, Zm00042ab408470, Zm00042ab415210, Zm00042ab423130, Zm00042ab442550

This is the pathway L-phenylalanine biosynthesis II

Identifier: PWY-3462
Pathway class: L-phenylalanine Biosynthesis
Evidence in the reference record: computational

Summary (from the reference record of this pathway):
The three aromatic amino acids, tryptophan, tyrosine, and phenylalanine, derived from the common precursor chorismate, are not only constituents of proteins but also precursors of many secondary metabolites found in plants. There are two possible routes to synthesize phenylalanine from the intermediate prephenate: via arogenate by the activity of prephenate aminotransferase or via phenylpyruvate by the activity of prephenate dehydratase. The phenylpyruvate route has been confirmed in many microorganisms including E.coli and yeast. However, compiling evidence suggests that many plants employ the arogenate route. There is so far no evidence for the phenylpyruvate route in plants. Prephenate dehydratase has never been detected in any plants. Yet, the two alternative routes have been reported co-exist in many microorganisms. Arogenate is the branch-point and the immediate precursor for the synthesis of both tyrosine and phenylalanine. Arogenate dehydratase is the key enzyme channeling arogenate towards phenylalanine synthesis. Its activity is strongly feedback inhibited by phenylalanine.
